UMP biosynthesis via de novo pathway in Aminomonas paucivorans DSM 12260

Class: Pyrimidine metabolism. Proteins placed by automatic annotation (unreviewed entries).

Sub-pathway: (S)-dihydroorotate from bicarbonate
Step 1 of 3: carbamoyl-phosphate synthase (glutamine-hydrolyzing) (EC 6.3.5.5); glutaminase (EC 3.5.1.2). Genes: carA (Apau_0350, E3CZ12)
  hydrogencarbonate + L-glutamine + 2 ATP + H2O = carbamoyl phosphate + L-glutamate + 2 ADP + phosphate + 2 H(+) [RHEA:18633]
  L-glutamine + H2O = L-glutamate + NH4(+) [RHEA:15889]
Step 2 of 3: aspartate carbamoyltransferase (EC 2.1.3.2). Genes: pyrB (Apau_1240, E3CYD2)
  carbamoyl phosphate + L-aspartate = N-carbamoyl-L-aspartate + phosphate + H(+) [RHEA:20013]
Step 3 of 3: dihydroorotase (EC 3.5.2.3). Genes: pyrC (Apau_1241, E3CYD3)
  (S)-dihydroorotate + H2O = N-carbamoyl-L-aspartate + H(+) [RHEA:24296]

Sub-pathway: UMP from orotate
Step 1 of 2: orotate phosphoribosyltransferase (EC 2.4.2.10). Genes: pyrE (Apau_1245, E3CYD7)
  orotidine 5'-phosphate + diphosphate = orotate + 5-phospho-alpha-D-ribose 1-diphosphate [RHEA:10380]
Step 2 of 2: orotidine-5'-phosphate decarboxylase (EC 4.1.1.23). Genes: pyrF (Apau_1244, E3CYD6)
  orotidine 5'-phosphate + H(+) = UMP + CO2 [RHEA:11596]

Not placed at a step:
Member. Genes: pyrD (Apau_1243, E3CYD5)
  (S)-dihydroorotate + A = orotate + AH2 [RHEA:18073]
